Organism: Physcomitrium patens
Source: MapMan bin assignment (MapMan store resource 542)

Genes assigned to this bin (3):
- pp3c4_10110v3.1
- pp3c15_16350v3.1
- pp3c1_10390v3.1

MapMan bin: Nutrient uptake > sulfur assimilation > sulfite detoxification > sulfite oxidase
Identifier: 25.2.2.1
Parent bin: Nutrient uptake > sulfur assimilation > sulfite detoxification
